O-glycan degradation in Streptococcus parauberis KRS 02109
Subsystem of AGORA2 Streptococcus parauberis KRS 02109, a genome-scale metabolic model of Streptococcus parauberis KRS 02109, version 2.01. It holds 5 reactions and 4 genes.

- CMP-N-acetyl-beta-neuraminate(2-) + ganglioside GM1 <=> CMP + GD1b + H+ in the cytosol. GD1b synthase, encoded by SPJ2_RS05105.
- N-Acetyl-D-galactosaminyl-1,4-beta-N-acetylneuraminyl-2,3-alpha-D- galactosyl-1,4-beta-D-glucosylceramide + CMP-N-acetyl-beta-neuraminate(2-) <=> CMP + GD2 + H+ in the cytosol. GD2 synthase, encoded by SPJ2_RS05105.
- CMP-N-acetyl-beta-neuraminate(2-) + GT1a <=> CMP + GQ1 + H+ in the cytosol. GQ1 synthase, encoded by SPJ2_RS05105.
- CMP-N-acetyl-beta-neuraminate(2-) + N-acetylneuraminosyl-D-galactosyl-N-acetyl-D-galactosaminyl-(N-acetylneuraminosyl)-D-galactosyl-D-glucosylceramide dianion <=> CMP + GT1b + H+ in the cytosol. GT1b synthase, encoded by SPJ2_RS05105.
- GT1b + H2O => N-acetylneuraminate + GD1b in the cytosol. Sialidase, Cytosol (Neu2), encoded by SPJ2_RS03005 or SPJ2_RS08175 or WP_003107604.1. MetaNetX MNXR85310.

Genes: SPJ2_RS05105, SPJ2_RS03005, SPJ2_RS08175, WP_003107604.1